Auxin transport

Organism: Echinochloa crus-galli
Source: Plant Reactome R-ECG-8868860; GO: auxin transport (GO:0060918)

Inferred computationally, by protein orthology, from the curated rice pathway; names of forms and residue numbers follow that pathway's proteins.

Part of: Hormone signaling, transport, and metabolism
Contains the pathways:
- Polar auxin transport
- Intracellular auxin transport

Participating genes (sub-pathways included) (26): scaffold124.280, scaffold144.130, scaffold15.418, scaffold153.156, scaffold154.191, scaffold16.217, scaffold16.690, scaffold161.136, scaffold226.174, scaffold244.11, scaffold25.577, scaffold27.221, scaffold284.49, scaffold29.334, scaffold33.108, scaffold38.161, scaffold43.126, scaffold46.325, scaffold50.204, scaffold54.528, scaffold663.2, scaffold70.129, scaffold84.196, scaffold92.261, scaffold96.95, scaffold97.94